A KEGG organism pathway
Organism: Pseudomonas viridinivis (Prokaryotes > Bacteria > other Gammaproteobacteria > Pseudomonas)
Derived from the reference map by orthology, which does not show that the pathway is active here.
Only part of this genome's gene assignments is listed here.

Interactions and regulation (reference wiring, genes placed by orthology)
Key: -> activation, -| inhibition, => induced expression, =| repressed expression, --- binding, -+- dissociation, ..> indirect effect, -/- lost interaction, ... state change.
crp =| fleQ
csrA =| tssC
3',5'-Cyclic diGMP -| fleQ

Genes
trpE (AABC73_03705): anthranilate synthase component I [K01657; EC 4.1.3.27]
pilG (AABC73_02350): twitching motility two-component system response regulator PilG [K02657]
csrA (AABC73_08230): carbon storage regulator [K03563]
csrA (AABC73_19580): carbon storage regulator [K03563]
crp (AABC73_03805): CRP/FNR family transcriptional regulator, cyclic AMP receptor protein [K10914]
fleQ (AABC73_08545): sigma-54 dependent transcriptional regulator, flagellar regulatory protein [K10941]
tssC (AABC73_01000): type VI secretion system protein ImpC [K11900]

The pathway described above: Biofilm formation - Pseudomonas aeruginosa - Pseudomonas viridinivis
KEGG pathway pvii02025
Class: Cellular Processes > Cellular community - prokaryotes
